Organism: Pistacia vera

Inferred computationally, by protein orthology, from the curated rice pathway; names of forms and residue numbers follow that pathway's proteins.

Steps, following the curated links (steps without a link are placed after those that make their inputs):

(1) cystathionine beta-lyase
Inputs: H2O + CYSTA
Outputs: L-homocysteine + NH3 + PYR
Compartment: plastid stroma
Catalyst: aminotransferase (LOC_OS11G35040.1) [cytosol]
Where:
  CYSTA = cystathionine
  PYR = pyruvate
  aminotransferase (LOC_OS11G35040.1) = any of Homologues of aminotransferase / tyrosine transaminase, Homologues of cystathionine gamma-synthase (LOC_OS06G07860.1)
  Homologues of aminotransferase / tyrosine transaminase = any of LOC116110346, LOC116110061, LOC116108241, LOC116113380, LOC116113378, LOC116113370, LOC116113368, LOC116113319, LOC116109455, LOC116113302, LOC116113296, LOC116116910, LOC116115980
  Homologues of cystathionine gamma-synthase (LOC_OS06G07860.1) = any of EVM0008372, LOC116116581
Next: step 2, step 3

(2) 5-methyltetrahydropteroyltriglutamate--homocysteine S-methyltransferase
Inputs: LHCYS + 5-methyltetrahydropteroyltri-L-glutamate
Outputs: L-Met + tetrahydropteroyltri-L-glutamate
Compartment: cytosol
Catalyst: Homologues of 5-methyltetrahydropteroyltriglutamate--homocysteine methyltransferase (LOC_OS12G42876.1), 5-methyltetrahydropteroyltriglutamate-homocysteine S-methyltransferase activity (EC 2.1.1.14)
Where:
  LHCYS = L-homocysteine
  5-methyltetrahydropteroyltri-L-glutamate = 5-methyltetrahydropteroyltri-L-glutamic acid
  L-Met = L-methionine zwitterion
  tetrahydropteroyltri-L-glutamate = tetrahydropteroyltri-L-glutamic acid
  Homologues of 5-methyltetrahydropteroyltriglutamate--homocysteine methyltransferase (LOC_OS12G42876.1) = any of EVM0024578, LOC116116575, LOC116116574
Follows, from another pathway: Adenosylhomocysteinase
Leads on, in another pathway, to: Methionine adenosyltransferase

(3) S-methyl-L-methionine+L-homocysteine->L-methionine
Inputs: LHCYS + SMM
Outputs: L-Met
Compartment: cytosol
Catalyst: homocysteine S-methyltransferase, S-adenosylmethionine-homocysteine S-methyltransferase activity (EC 2.1.1.10)
Where:
  SMM = S-methyl-L-methionine zwitterion
  homocysteine S-methyltransferase = any of EVM0029101, Homologues of homocysteine S-methyltransferase protein (LOC_OS12G41390.1)
  Homologues of homocysteine S-methyltransferase protein (LOC_OS12G41390.1) = any of LOC116122411, LOC116136644, LOC116111025
Follows, from another pathway: Methionine S-methyltransferase
Leads on, in another pathway, to: Methionine S-methyltransferase

(4) homoserine kinase
Inputs: homoserine + ATP
Outputs: O-phospho-L-homoserine + ADP
Compartment: plastid stroma
Catalyst: LOC116118057 [cytosol], homoserine kinase activity (EC 2.7.1.39)
Where:
  homoserine = L-homoserine
Follows, from another pathway: homoserine dehydrogenase
Leads on, in another pathway, to: threonine synthase

(5) homocysteine S-methyltransferase
Inputs: LHCYS + AdoMet
Outputs: AdoHcy + L-Met
Compartment: cytosol
Catalyst: homocysteine S-methyltransferase
Where:
  AdoMet = S-adenosyl-L-methionine zwitterion
  AdoHcy = S-adenosyl-L-homocysteine zwitterion

Members (23): EVM0008372, EVM0024578, EVM0029101, LOC116108241, LOC116109455, LOC116110061, LOC116110346, LOC116111025, LOC116113296, LOC116113302, LOC116113319, LOC116113368, LOC116113370, LOC116113378, LOC116113380, LOC116115980, LOC116116574, LOC116116575, LOC116116581, LOC116116910, LOC116118057, LOC116122411, LOC116136644

These steps make up the pathway: Methionine biosynthesis II
Plant Reactome R-PVE-1119400; GO: L-methionine biosynthetic process (GO:0071265)

Part of: Amino acid biosynthesis